GDP-L-fucose biosynthesis via de novo pathway in Caldichromatium japonicum

Class: Nucleotide-sugar biosynthesis. Proteins placed by automatic annotation (unreviewed entries).

Sub-pathway: GDP-L-fucose from GDP-alpha-D-mannose
Step 2 of 2: GDP-L-fucose synthase (EC 1.1.1.271). Genes: fcl (GWK36_00595, A0A6G7V9T5)
  GDP-beta-L-fucose + NADP(+) = GDP-4-dehydro-alpha-D-rhamnose + NADPH + H(+) [RHEA:18885]
